A KEGG organism pathway
Organism: Brucella sp. 2002734562 (Prokaryotes > Bacteria > Alphaproteobacteria > Brucella)
Derived from the reference map by orthology, which does not show that the pathway is active here.

Genes:
BFS01_06140: single-stranded-DNA-specific exonuclease RecJ [K07462; EC 3.1.-.-]
BFS01_05370: single-stranded DNA-binding protein [K03111]
BFS01_00015: DNA replication/repair protein RecF [K03629]
BFS01_03255: DNA repair protein RecO [K03584]
BFS01_00140: recombination protein RecR [K06187]
BFS01_05820: recombinase RecA [K03553]
BFS01_00570: DNA polymerase I [K02335; EC 2.7.7.7]
BFS01_08180: Holliday junction DNA helicase RuvA [K03550]
BFS01_08175: Holliday junction DNA helicase RuvB [K03551; EC 5.6.2.4]
BFS01_08185: crossover junction endodeoxyribonuclease RuvC [K01159; EC 3.1.21.10]
BFS01_13500: ATP-dependent DNA helicase RecG [K03655; EC 5.6.2.4]
BFS01_04010: DNA polymerase III subunit alpha [K02337; EC 2.7.7.7]
BFS01_00010: DNA polymerase III subunit beta [K02338; EC 2.7.7.7]
BFS01_00150: DNA polymerase III subunit gamma/tau [K02343; EC 2.7.7.7]
BFS01_09790: DNA polymerase III subunit delta [K02340; EC 2.7.7.7]
BFS01_04830: DNA polymerase III subunit delta' [K02341; EC 2.7.7.7]
BFS01_09865: DNA polymerase III subunit epsilon [K02342; EC 2.7.7.7]
BFS01_13295: DNA polymerase III subunit epsilon [K02342; EC 2.7.7.7]
BFS01_14920: DNA polymerase III subunit epsilon [K02342; EC 2.7.7.7]
BFS01_03370: DNA polymerase III subunit chi [K02339; EC 2.7.7.7]
BFS01_08605: primosomal protein N' [K04066; EC 5.6.2.4]

The pathway described above: Homologous recombination - Brucella sp. 2002734562
KEGG pathway bru03440
Class: Genetic Information Processing > Replication and repair
